Organism: Beta vulgaris
Source: MapMan bin assignment (PLAZA 5.0)

Plant sterol pathway (22):
EL10Ac1g00722 EL10Ac1g02080 EL10Ac2g04347 EL10Ac2g04550 EL10Ac2g04773 EL10Ac3g05124 EL10Ac3g05125 EL10Ac3g06203 EL10Ac3g06204 EL10Ac3g06206 EL10Ac3g06208 EL10Ac5g11023 EL10Ac7g16996 EL10Ac7g18159 EL10Ac8g18737 EL10Ac8g18743 EL10Ac8g18744 EL10Ac8g18745 EL10Ac8g18746 EL10Ac8g18747 EL10Ac8g19728 EL10Ac9g22920

C4-demethylation complex (7):
EL10Ac1g02330, EL10Ac3g06012, EL10Ac3g06810, EL10Ac3g06811, EL10Ac5g12630, EL10Ac7g16077, EL10Ac9g21970

Glycosylation (4):
EL10Ac1g01557, EL10Ac1g01563, EL10Ac4g09434, EL10Ac7g17798

Esterification (3):
EL10Ac4g07648, EL10Ac7g17647, EL10Ac9g23016

Homeostasis (3):
EL10Ac4g09724 EL10Ac4g09779 EL10Ac4g09783

MapMan bin: Lipid metabolism > phytosterol biosynthesis
Identifier: 5.5
Parent bin: Lipid metabolism
Child terms with annotated genes: Lipid metabolism > phytosterol biosynthesis > plant sterol pathway (22); Lipid metabolism > phytosterol biosynthesis > phytosterol C4-demethylation complex (7); Lipid metabolism > phytosterol biosynthesis > phytosterol glycosylation (4); Lipid metabolism > phytosterol biosynthesis > phytosterol esterification (3); Lipid metabolism > phytosterol biosynthesis > phytosterol homeostasis (3)
